A KEGG organism pathway
Organism: Callithrix jacchus (white-tufted-ear marmoset) (Eukaryotes > Animals > Mammals > Primates)
The steps and any description are KEGG's general ones. This genome's genes are matched to them by orthology.

[Interactions and regulation (reference wiring, genes placed by orthology)]
- GSTP1 has lost its interaction with 2-Amino-1-methyl-6-phenylimidazo[4,5-b]pyridine.
- CDKN1B has lost its interaction with the complex of CDK2 + CCNE1/CCNE2.
- The complex of CDK2 + CCNE1/CCNE2 phosphorylates RB1.
- PTEN has lost its interaction with Phosphatidylinositol-3,4,5-trisphosphate.
- NKX3-1 has lost its interaction with AKT2/AKT3/AKT1.
- AKT2/AKT3/AKT1 activates MDM2/LOC100396301, IKBKB/IKBKG and MTOR by phosphorylation.
- AKT2/AKT3/AKT1 inhibits CASP9, BAD, FOXO1, CDKN1A, CDKN1B and GSK3B by phosphorylation.
- IKBKB/IKBKG phosphorylates NFKBIA.
- MDM2/LOC100396301 inhibits TP53.
- GSK3B inhibits ATF4 group (ATF4, CREB1, CREB5, CREB3L3, CREB3L1, CREB3, CREB3L2, CREB3L4) and CTNNB1 by phosphorylation.
- ATF4 group inhibits EP300/CREBBP.
- EP300/CREBBP has lost its interaction with TP53.
- CTNNB1 inhibits EP300/CREBBP.
- CTNNB1 activates TCF7 group (TCF7, TCF7L1, TCF7L2, LEF1, 100385633 [TCF7L1]).
- TCF7 group induces expression of CCND1/100399312 [CCND1].
- E2F1/E2F2/E2F3 dissociates from RB1.
- EGF group (EGF, PDGFA, PDGFB, INS, PDGFC, PDGFD, IGF1, TGFA) activates EGFR group (EGFR, FGFR1, PDGFRA, ERBB2, INSRR, IGF1R, PDGFRB, FGFR2).
- EGFR group activates PIK3CB group (PIK3CB, PIK3CD, PIK3CA, PIK3R1, PIK3R2, PIK3R3) and GRB2.
- PIK3CB group activates PDPK1 and AKT2/AKT3/AKT1 via Phosphatidylinositol-3,4,5-trisphosphate.
- PDPK1 activates AKT2/AKT3/AKT1 by phosphorylation.
- GRB2 activates SOS2/SOS1.
- SOS2/SOS1 activates HRAS group (HRAS, KRAS, NRAS, 108591807 [NRAS]).
- HRAS group activates BRAF/RAF1/ARAF.
- BRAF/RAF1/ARAF activates MAP2K1/MAP2K2 by phosphorylation.
- MAP2K1/MAP2K2 activates MAPK1/MAPK3 by phosphorylation.
- MAPK1/MAPK3 acts indirectly on AR.
- NFKB1/RELA dissociates from NFKBIA.
- NFKB1/RELA induces expression of BCL2.
- Dihydrotestosterone activates the complex of AR + HSP90AB1 group (HSP90AB1, HSP90AA1, HSP90B1, 100392924 [HSP90A], 100403265 [HSP90A], 100409403 [HSP90A]).
- The complex of AR + HSP90AB1 group activates AR.
- Testosterone activates the complex of AR + HSP90AB1 group.
- Progesterone/Flutamide/Estradiol-17beta activates the complex of AR + HSP90AB1 group.

[Genes]
- PIK3CB (100391655): phosphatidylinositol 4,5-bisphosphate 3-kinase catalytic subunit beta isoform isoform X2 [K00922; EC 2.7.1.153]
- PIK3CD (100398849): phosphatidylinositol 4,5-bisphosphate 3-kinase catalytic subunit delta isoform isoform X1 [K00922; EC 2.7.1.153]
- PIK3CA (100403494): phosphatidylinositol 4,5-bisphosphate 3-kinase catalytic subunit alpha isoform [K00922; EC 2.7.1.153]
- PTEN (100393460): phosphatidylinositol 3,4,5-trisphosphate 3-phosphatase and dual-specificity protein phosphatase PTEN [K01110; EC 3.1.3.16, 3.1.3.48, 3.1.3.67]
- PLAT (100391990): tissue-type plasminogen activator [K01343; EC 3.4.21.68]
- PLAU (100411934): urokinase-type plasminogen activator [K01348; EC 3.4.21.73]
- LOC100396218 (100396218): stromelysin-1 [K01394; EC 3.4.24.17]
- MMP9 (100415095): matrix metalloproteinase-9 [K01403; EC 3.4.24.35]
- CTNNB1 (100395047): catenin beta-1 isoform X1 [K02105]
- BAD (100412880): bcl2-associated agonist of cell death isoform X2 [K02158]
- BCL2 (100408947): apoptosis regulator Bcl-2 [K02161]
- CDK2 (100398703): cyclin-dependent kinase 2 [K02206; EC 2.7.11.22]
- NFKB1 (100415321): nuclear factor NF-kappa-B p105 subunit isoform X1 [K02580]
- TCF7 (100399154): transcription factor 7 isoform X2 [K02620]
- PIK3R1 (100392639): phosphatidylinositol 3-kinase regulatory subunit alpha isoform X2 [K02649]
- PIK3R2 (100406689): phosphatidylinositol 3-kinase regulatory subunit beta [K02649]
- PIK3R3 (100414659): phosphatidylinositol 3-kinase regulatory subunit gamma isoform X2 [K02649]
- HRAS (100406017): GTPase HRas [K02833]
- GSK3B (100387683): glycogen synthase kinase-3 beta isoform X1 [K03083; EC 2.7.11.26]
- SOS2 (100410124): son of sevenless homolog 2 isoform X1 [K03099]
- SOS1 (100414931): son of sevenless homolog 1 isoform X1 [K03099]
- 100392924: heat shock protein HSP 90-beta-like [K04079]
- 100403265: LOW QUALITY PROTEIN: heat shock protein HSP 90-beta-like [K04079]
- HSP90AB1 (100409130): heat shock protein HSP 90-beta [K04079]
- 100409403: LOW QUALITY PROTEIN: heat shock protein HSP 90-beta-like [K04079]
- HSP90AA1 (100411012): heat shock protein HSP 90-alpha [K04079]
- EGF (100388651): pro-epidermal growth factor isoform X1 [K04357]
- PDGFA (100412906): platelet-derived growth factor subunit A isoform X4 [K04359]
- EGFR (100412158): epidermal growth factor receptor isoform X1 [K04361; EC 2.7.10.1]
- FGFR1 (100390192): fibroblast growth factor receptor 1 isoform X5 [K04362; EC 2.7.10.1]
- PDGFRA (100412331): platelet-derived growth factor receptor alpha precursor [K04363; EC 2.7.10.1]
- GRB2 (100395682): growth factor receptor-bound protein 2 [K04364]
- BRAF (100403091): serine/threonine-protein kinase B-raf isoform X2 [K04365; EC 2.7.11.1]
- RAF1 (100415300): RAF proto-oncogene serine/threonine-protein kinase isoform X1 [K04366; EC 2.7.11.1]
- MAP2K1 (100387394): dual specificity mitogen-activated protein kinase kinase 1 isoform X1 [K04368; EC 2.7.12.2]
- MAP2K2 (100393991): dual specificity mitogen-activated protein kinase kinase 2 [K04369; EC 2.7.12.2]
- MAPK1 (100400700): mitogen-activated protein kinase 1 [K04371; EC 2.7.11.24]
- MAPK3 (100404815): mitogen-activated protein kinase 3 [K04371; EC 2.7.11.24]
- ATF4 (100392193): cyclic AMP-dependent transcription factor ATF-4 [K04374]
- IL1R2 (100393582): LOW QUALITY PROTEIN: interleukin-1 receptor type 2 [K04387]
- CASP9 (100409028): caspase-9 isoform X3 [K04399; EC 3.4.22.62]
- TP53 (100415710): cellular tumor antigen p53 isoform X1 [K04451]
- AKT2 (100388080): RAC-beta serine/threonine-protein kinase isoform X1 [K04456; EC 2.7.11.1]
- AKT3 (100399039): RAC-gamma serine/threonine-protein kinase isoform X6 [K04456; EC 2.7.11.1]
- AKT1 (100404447): RAC-alpha serine/threonine-protein kinase isoform X1 [K04456; EC 2.7.11.1]
- 100385633: transcription factor 7-like 1 [K04490]
- TCF7L1 (100403963): transcription factor 7-like 1 isoform X2 [K04490]
- TCF7L2 (100406757): transcription factor 7-like 2 isoform X1 [K04491]
- LEF1 (100399759): lymphoid enhancer-binding factor 1 isoform X5 [K04492]
- EP300 (100395278): histone acetyltransferase p300 [K04498; EC 2.3.1.48]
- CREBBP (100405037): CREB-binding protein isoform X1 [K04498; EC 2.3.1.48]
- 100399312: G1/S-specific cyclin-D1-like [K04503]
- CCND1 (103796419): G1/S-specific cyclin-D1 [K04503]
- INS (100393089): insulin [K04526]
- GRM1 (100410312): metabotropic glutamate receptor 1 isoform X1 [K04603]
- GRM5 (100400074): metabotropic glutamate receptor 5 isoform X1 [K04604]
- NFKBIA (100402266): NF-kappa-B inhibitor alpha [K04734]
- RELA (100388493): transcription factor p65 isoform X1 [K04735]
- ERBB2 (100391332): receptor tyrosine-protein kinase erbB-2 isoform X1 [K05083; EC 2.7.10.1]
- INSRR (100412557): insulin receptor-related protein [K05086; EC 2.7.10.1]
- IGF1R (100408399): insulin-like growth factor 1 receptor isoform X3 [K05087; EC 2.7.10.1]
- PDGFRB (100389852): platelet-derived growth factor receptor beta [K05089; EC 2.7.10.1]
- FGFR2 (100393573): fibroblast growth factor receptor 2 isoform X3 [K05093; EC 2.7.10.1]
- PDGFC (100393010): platelet-derived growth factor C isoform X1 [K05450]
- PDGFD (100398033): platelet-derived growth factor D isoform X1 [K05450]
- IGF1 (100394985): insulin-like growth factor I isoform X2 [K05459]
- CREB1 (100407681): cyclic AMP-responsive element-binding protein 1 isoform X1 [K05870]
- PDPK1 (100389944): 3-phosphoinositide-dependent protein kinase 1 isoform X4 [K06276; EC 2.7.11.1]
- RB1 (100397928): retinoblastoma-associated protein isoform X1 [K06618]
- E2F3 (100390235): transcription factor E2F3 isoform X4 [K06620]
- CDKN1B (100387508): cyclin-dependent kinase inhibitor 1B [K06624]
- CDKN1A (100894215): cyclin-dependent kinase inhibitor 1 [K06625]
- CCNE1 (100396520): G1/S-specific cyclin-E1 isoform X1 [K06626]
- CCNE2 (100403750): G1/S-specific cyclin-E2 isoform X1 [K06626]
- LOC100396301 (100396301): E3 ubiquitin-protein ligase Mdm2-like isoform X1 [K06643; EC 2.3.2.27]
- MDM2 (100415620): E3 ubiquitin-protein ligase Mdm2 isoform X1 [K06643; EC 2.3.2.27]
- FOXO1 (100397393): forkhead box protein O1 [K07201]
- MTOR (100406608): serine/threonine-protein kinase mTOR [K07203; EC 2.7.11.1]
- IKBKB (100393096): inhibitor of nuclear factor kappa-B kinase subunit beta isoform X2 [K07209; EC 2.7.11.10]
- IKBKG (100390258): NF-kappa-B essential modulator isoform X1 [K07210]
- KRAS (118144179): GTPase KRas isoform X2 [K07827]
- NRAS (100414782): GTPase NRas isoform X2 [K07828]
- 108591807: GTPase NRas-like [K07828]
- AR (100401612): androgen receptor isoform X1 [K08557]
- TGFA (100402888): protransforming growth factor alpha isoform X1 [K08774]
- ARAF (100387961): serine/threonine-protein kinase A-Raf isoform X1 [K08845; EC 2.7.11.1]
- CREB5 (100392579): cyclic AMP-responsive element-binding protein 5 isoform X6 [K09047]
- CREB3L3 (100394351): cyclic AMP-responsive element-binding protein 3-like protein 3 [K09048]
- CREB3L1 (100406635): cyclic AMP-responsive element-binding protein 3-like protein 1 isoform X1 [K09048]
- CREB3 (100408954): cyclic AMP-responsive element-binding protein 3 isoform X1 [K09048]
- CREB3L2 (100409637): cyclic AMP-responsive element-binding protein 3-like protein 2 isoform X1 [K09048]
- CREB3L4 (100411140): cyclic AMP-responsive element-binding protein 3-like protein 4 [K09048]
- ZEB1 (100386906): zinc finger E-box-binding homeobox 1 isoform X1 [K09299]
- NKX3-1 (100412294): homeobox protein Nkx-3.1 [K09348]
- E2F2 (100414776): transcription factor E2F2 [K09389]
- ERG (100396272): transcriptional regulator ERG isoform X1 [K09435]
- HSP90B1 (100397163): endoplasmin [K09487]
- TMPRSS2 (100407530): transmembrane protease serine 2 isoform X2 [K09633; EC 3.4.21.122]
- SRD5A2 (100415292): 3-oxo-5-alpha-steroid 4-dehydrogenase 2 [K12344; EC 1.3.1.22]
- FOLR3 (100397175): folate receptor gamma [K13649]
- FOLR2 (100411452): folate receptor beta isoform X1 [K13649]
- FOLR1 (100411818): folate receptor alpha [K13649]
- FOLH1 (100396945): putative N-acetylated-alpha-linked acidic dipeptidase isoform X1 [K14592; EC 3.4.17.21]
- SLC19A1 (100407653): solute carrier family 19 (folate transporter), member 1 [K14609]
- SLC46A1 (100411886): MFS transporter, PCFT/HCP family, solute carrier family 46 (folate transporter), member 1 [K14613]
- ETV5 (100411591): ETS translocation variant 5 [K15593]
- SPINT1 (100412168): kunitz-type protease inhibitor 1 isoform X1 [K15619]
- PDGFB (100388628): platelet-derived growth factor subunit B isoform X1 [K17386]
- E2F1 (100414261): transcription factor E2F1 [K17454]
- GSTP1 (100398632): glutathione S-transferase P isoform X1 [K23790; EC 2.5.1.18]

Name of this pathway: Prostate cancer - Callithrix jacchus (white-tufted-ear marmoset)
KEGG pathway cjc05215
Class: Human Diseases > Cancer: specific types

Prostate cancer constitutes a major health problem in Western countries. It is the most frequently diagnosed cancer among men and the second leading cause of male cancer deaths. The identification of key molecular alterations in prostate-cancer cells implicates carcinogen defenses (GSTP1), growth-factor-signaling pathways (NKX3.1, PTEN, and p27), and androgens (AR) as critical determinants of the phenotype of prostate-cancer cells. Glutathione S-transferases (GSTP1) are detoxifying enzymes. Cells of prostatic intraepithelial neoplasia, devoid of GSTP1, undergo genomic damage mediated by carcinogens. NKX3.1, PTEN, and p27 regulate the growth and survival of prostate cells in the normal prostate. Inadequate levels of PTEN and NKX3.1 lead to a reduction in p27 levels and to increased proliferation and decreased apoptosis. Androgen receptor (AR) is a transcription factor that is normally activated by its androgen ligand. During androgen withdrawal therapy, the AR signal transduction pathway also could be activated by amplification of the AR gene, by AR gene mutations, or by altered activity of AR coactivators. Through these mechanisms, tumor cells lead to the emergence of androgen-independent prostate cancer.
